Organism: Atlantibacter hermannii NBRC 105704. Proteins placed by automatic annotation (unreviewed entries).

Sub-pathway: (R)-pantoate from 3-methyl-2-oxobutanoate
Step 1 of 2: 3-methyl-2-oxobutanoate hydroxymethyltransferase (EC 2.1.2.11). Genes: panB (EH105704_09_00540, H5V4C1)
  (6R)-5,10-methylene-5,6,7,8-tetrahydrofolate + 3-methyl-2-oxobutanoate + H2O = 2-dehydropantoate + (6S)-5,6,7,8-tetrahydrofolate [RHEA:11824]
Step 2 of 2: 2-dehydropantoate 2-reductase (EC 1.1.1.169). Genes: panE (EH105704_01_09730, H5UYI0), EH105704_02_04370 (H5V0A0)
  (R)-pantoate + NADP(+) = 2-dehydropantoate + NADPH + H(+) [RHEA:16233]

Sub-pathway: beta-alanine from L-aspartate
Step 1 of 1: aspartate 1-decarboxylase (EC 4.1.1.11). Genes: panD (EH105704_09_00510, H5V4B8)
  L-aspartate + H(+) = beta-alanine + CO2 [RHEA:19497]

Sub-pathway: (R)-pantothenate from (R)-pantoate and beta-alanine
Step 1 of 1: pantoate--beta-alanine ligase (AMP-forming) (EC 6.3.2.1). Genes: panC (EH105704_09_00520, H5V4B9)
  (R)-pantoate + beta-alanine + ATP = (R)-pantothenate + AMP + diphosphate + H(+) [RHEA:10912]

Pathway: (R)-pantothenate biosynthesis (cofactor biosynthesis) in Atlantibacter hermannii NBRC 105704.
